Inositol phosphate metabolism in Paracoccus yeei ATCC BAA 599
Subsystem of AGORA2 Paracoccus yeei ATCC BAA 599, a genome-scale metabolic model of Paracoccus yeei ATCC BAA 599, version 2.01. It holds 10 reactions and 13 genes.
Reactions are grouped by the subsystem they have in other AGORA2 strains.

1. Myo-inositol-1-phosphate isomerase, EC 5.5.1.4
   1D-myo-inositol 1-phosphate(2-) ⇌ D-Glucose 6-phosphate  (cytoplasm)
   Genes: g.242186.CDS.3672

2. Myo-Inositol 1-Phosphatase, EC 3.1.3.25
   H2O + 1D-myo-inositol 1-phosphate(2-) → myo-inositol + phosphate  (cytoplasm)
   Genes: g.242186.CDS.2338

3. inositol 2 dehydrogenase, EC 1.1.1.18
   myo-inositol + NAD+ → 2-Inosose + H+ + NADH  (cytoplasm)
   Genes: g.242186.CDS.2845 or g.242186.CDS.2931

4. 2-Inosose dehydratase, EC 4.2.1.44
   2-Inosose → D-2,3-Diketo 4-deoxy-epi-inositol + H2O  (cytoplasm)
   Genes: g.242186.CDS.2969 or g.242186.CDS.2051 or g.242186.CDS.1347

5. D-2,3-Diketo 4-deoxy-epi-inositol dehydratase, EC 3.7.1
   D-2,3-Diketo 4-deoxy-epi-inositol + H2O → 2-deoxy-5-keto-D-gluconic acid + H+  (cytoplasm)
   Genes: g.242186.CDS.1458 or g.242186.CDS.3091

6. 5-deoxy-glucuronate isomerase (EC 5.3.1.-), EC 5.3.1.30
   5-Deoxy glucuronic acid ⇌ 2-deoxy-5-keto-D-gluconic acid  (cytoplasm)
   Genes: g.242186.CDS.3102 or g.242186.CDS.954

7. 2-Deoxy-5-Keto-D-gluconate kinase, EC 2.7.1.92
   ATP + 2-deoxy-5-keto-D-gluconic acid → ADP + 6-phosphonato-5-dehydro-2-deoxy-D-gluconate(3-) + H+  (cytoplasm)
   Genes: (g.242186.CDS.1666 or g.242186.CDS.3221) and (g.242186.CDS.3102 or g.242186.CDS.954)

8. D-2,3-Dikety 4-deoxy-epi-inisitol dehydratase, EC 3.7.1.22
   D-2,3-Diketo 4-deoxy-epi-inositol + H2O → 5-Deoxy glucuronic acid + H+  (cytoplasm)
   Genes: g.242186.CDS.1458 or g.242186.CDS.3091

9. Myo-Inositol 3-Phosphatase, EC 3.1.3.25
   H2O + 1D-myo-inositol 3-phosphate(2-) → myo-inositol + phosphate  (cytoplasm)
   Genes: g.242186.CDS.2338

10. Myo-Inositol 4-Phosphatase, EC 3.1.3.25
   H2O + 1D-myo-inositol 4-phosphate(2-) → myo-inositol + phosphate  (cytoplasm)
   Genes: g.242186.CDS.2338

Genes: g.242186.CDS.2969, g.242186.CDS.2051, g.242186.CDS.1347, g.242186.CDS.3102, g.242186.CDS.954, g.242186.CDS.1666, g.242186.CDS.3221, g.242186.CDS.1458, g.242186.CDS.3091, g.242186.CDS.2845, g.242186.CDS.2931, g.242186.CDS.3672, g.242186.CDS.2338